Inorganic Ion Transport and Metabolism in Corynebacterium imitans DSM 44264
Subsystem of EMBL GEMs Corynebacterium imitans DSM 44264, a genome-scale metabolic model of Corynebacterium imitans DSM 44264. It holds 31 reactions and 11 genes.
The model file names no subsystems; reactions are grouped by the subsystem or pathway that their identifiers have in BiGG, VMH, KEGG or MetaCyc, so a group may be only a fragment of its pathway.

reaction | equation | compartment | EC | gene rule | PMID
Mercury (Hg+2) ABC transporter (periplasm) | ATP [cytosol] + H2O [cytosol] + Hg2+ [cytosol] => ADP [cytosol] + H+ [cytosol] + Phosphate [cytosol] + Hg2+ [periplasm] | several | - | WP_038589584.1 or WP_084674265.1 | -
Mercury (Hg+2) transport out via proton antiport (periplasm) | Hg2+ [cytosol] + H+ [periplasm] => H+ [cytosol] + Hg2+ [periplasm] | several | - | WP_038593854.1 | -
Magnesium (Mg+2) ABC transporter (ubtake, periplasm) | ATP [cytosol] + H2O [cytosol] + Magnesium [periplasm] => ADP [cytosol] + H+ [cytosol] + Magnesium [cytosol] + Phosphate [cytosol] | several | 3.6.3.2 | WP_038593266.1 | -
Ammonia reversible transport (periplasm) | Ammonium [periplasm] <=> Ammonium [cytosol] | several | - | none (spontaneous) | -
Nitrite transport in via proton symport, reversible (periplasm) | H+ [periplasm] + Nitrite [periplasm] <=> H+ [cytosol] + Nitrite [cytosol] | several | - | - | -
O2 transport via diffusion (periplasm) | O2 [periplasm] <=> O2 [cytosol] | several | - | none (spontaneous) | -
Salmochelin S4 Fe III transport via ABC system periplasm | ATP [cytosol] + H2O [cytosol] + Salmochelin-S4-Fe-III [periplasm] => ADP [cytosol] + H+ [cytosol] + Phosphate [cytosol] + Salmochelin-S4-Fe-III [cytosol] | several | - | - | -
Salmochelin S4 Fe III reduction Fe III unloading | Reduced FMN + 2 Salmochelin-S4-Fe-III => 2 Fe2+ + FMN + 2 H+ + 2 Salmochelin-S4 | cytosol | - | - | -
Iron (Fe+2) transport out via proton antiport (periplasm) | Fe2+ [cytosol] + H+ [periplasm] => H+ [cytosol] + Fe2+ [periplasm] | several | - | WP_038593854.1 | -
Iron (II) transport via ABC system (periplasm) | ATP [cytosol] + H2O [cytosol] + Fe2+ [periplasm] => ADP [cytosol] + Fe2+ [cytosol] + H+ [cytosol] + Phosphate [cytosol] | several | - | WP_038592013.1 or WP_038593950.1 | -
Iron (+2) transport in via permease (no H+) | Fe2+ [periplasm] => Fe2+ [cytosol] | several | - | WP_038592427.1 | -
Ferroxidase | 4 Fe2+ + 4 H+ + O2 => 4 Fe3+ + 2 H2O | periplasm | 1.16.3.1 | WP_084674401.1 | -
Salmochelin S4 transport secretion periplasm | H+ [periplasm] + Salmochelin-S4 [periplasm] => H+ [cytosol] + Salmochelin-S4 [extracellular space] | several | - | - | -
Cadmium (Cd+2) ABC transporter (periplasm) | ATP [cytosol] + Cadmium [cytosol] + H2O [cytosol] => ADP [cytosol] + H+ [cytosol] + Phosphate [cytosol] + Cadmium [periplasm] | several | 3.6.3.46 | WP_038589584.1 or WP_084674265.1 | -
Cadmium (+2) transport in via permease (no H+) | Cadmium [periplasm] => Cadmium [cytosol] | several | - | WP_038592427.1 | -
Cadmium (Cd+2) transport out via proton antiport (periplasm) | Cadmium [cytosol] + H+ [periplasm] => H+ [cytosol] + Cadmium [periplasm] | several | - | WP_038593854.1 or WP_038594133.1 | -
Cobalt (Co+2) ABC transporter (periplasm) | ATP [cytosol] + Co2+ [cytosol] + H2O [cytosol] => ADP [cytosol] + H+ [cytosol] + Phosphate [cytosol] + Co2+ [periplasm] | several | - | WP_038589584.1 or WP_084674265.1 | -
Cobalt transport in via permease (no H+) | Co2+ [periplasm] => Co2+ [cytosol] | several | - | WP_038592427.1 | -
Cobalt (Co+2) transport out via proton antiport (periplasm) | Co2+ [cytosol] + H+ [periplasm] => H+ [cytosol] + Co2+ [periplasm] | several | - | WP_038593854.1 or WP_038594133.1 | -
Copper (Cu+2) ABC transporter (periplasm) | ATP [cytosol] + Cu2+ [cytosol] + H2O [cytosol] => ADP [cytosol] + H+ [cytosol] + Phosphate [cytosol] + Cu2+ [periplasm] | several | 3.6.3.4 | WP_038589584.1 or WP_084674265.1 | -
Copper transport in via permease (no H+) | Cu2+ [periplasm] => Cu2+ [cytosol] | several | - | WP_038592427.1 | -
Potassium transport in via proton symport (periplasm) | H+ [periplasm] + Potassium [periplasm] => H+ [cytosol] + Potassium [cytosol] | several | - | WP_038588893.1 | -
Potassium transport out via proton antiport (periplasm) | Potassium [cytosol] + H+ [periplasm] => H+ [cytosol] + Potassium [periplasm] | several | - | WP_038590515.1 | -
Manganese (Mn+2) transport out via proton antiport (periplasm) | Mn2+ [cytosol] + H+ [periplasm] => H+ [cytosol] + Mn2+ [periplasm] | several | - | WP_038593854.1 or WP_038594133.1 | -
Manganese transport in via permease (no H+) | Mn2+ [periplasm] => Mn2+ [cytosol] | several | - | WP_038592427.1 | -
Nickle (Ni+2) ABC transporter (periplasm) | ATP [cytosol] + H2O [cytosol] + Nickel [cytosol] => ADP [cytosol] + H+ [cytosol] + Phosphate [cytosol] + Nickel [periplasm] | several | 3.6.3.24 | WP_038589584.1 or WP_084674265.1 | -
Nickel (+2) transport in via permease (no H+) | Nickel [periplasm] => Nickel [cytosol] | several | - | - | -
Nickle (Ni+2) transport out via proton antiport (periplasm) | Nickel [cytosol] + H+ [periplasm] => H+ [cytosol] + Nickel [periplasm] | several | - | WP_038593854.1 or WP_038594133.1 | -
Zinc (Zn+2) ABC transporter, efflux (periplasm) | ATP [cytosol] + H2O [cytosol] + Zinc [cytosol] => ADP [cytosol] + H+ [cytosol] + Phosphate [cytosol] + Zinc [periplasm] | several | 3.6.3.5 | WP_038589584.1 or WP_084674265.1 | -
Zinc transport in via permease (no H+) | Zinc [periplasm] => Zinc [cytosol] | several | - | WP_038592427.1 | -
Zinc (Zn+2) transport out via proton antiport (periplasm) | Zinc [cytosol] + H+ [periplasm] => H+ [cytosol] + Zinc [periplasm] | several | - | WP_038593854.1 or WP_038594133.1 | -

Genes: WP_038589584.1, WP_084674265.1, WP_038593854.1, WP_038594133.1, WP_038592427.1, WP_038592013.1, WP_038593950.1, WP_084674401.1, WP_038588893.1, WP_038590515.1, WP_038593266.1